S-adenosyl-L-methionine biosynthesis

Organism: Ricinus communis
Source: CastorbeanCyc enzyme list, placed on PMN pathways by enzyme name (computationally predicted pathway/genome database)

Identifier: SAM-PWY
Synonyms: S-adenosylmethionine biosynthesis
Pathway class: S-adenosyl-L-methionine Biosynthesis
Part of: L-methionine salvage cycle I (bacteria and plants); L-methionine salvage cycle II (plants)
Linked pathways: L-methionine -> L-methionine biosynthesis I
Evidence in the reference record: experimental

Summary (from the reference record of this pathway):
The biosynthesis of S-adenosylmethionine (SAM), an important methyl donor, is from methionine. The condensation of methionine and ATP results in a positively charged and thus active sulfonium ion in SAM, and consequently the bounded methyl group can be easily transferred to methyl acceptors.

Reaction steps:
1. ATP + L-methionine + H2O => S-adenosyl-L-methionine + phosphate + diphosphate (EC 2.5.1.6; S-ADENMETSYN-RXN)
   enzyme: methionine adenosyltransferase, encoded by 30076.T000140, 30078.T000071, 30128.T000431, 29589.T000021, 29889.T000147

Genes (5): 30076.T000140, 30078.T000071, 30128.T000431, 29589.T000021, 29889.T000147
